# Ubiquinone and other terpenoid-quinone biosynthesis - Rhizorhabdus wittichii RW1
KEGG pathway swi00130
Organism: Rhizorhabdus wittichii RW1 (Prokaryotes > Bacteria > Alphaproteobacteria > Rhizorhabdus)
Derived from the reference map by orthology, which does not show that the pathway is active here.
Class: Metabolism > Metabolism of cofactors and vitamins

Ubiquinone (UQ), also called coenzyme Q, and plastoquinone (PQ) are electron carriers in oxidative phosphorylation and photosynthesis, respectively. The quinoid nucleus of ubiquinone is derived from the shikimate pathway; 4-hydroxybenzoate is directly formed from chorismate in bacteria, while it can be formed from either chorismate or tyrosine in yeast. The following biosynthesis of terpenoid moiety involves reactions of prenylation, decarboxylation, and three hydroxylations alternating with three methylations. The order of these reactions are somewhat different between bacteria and yeast. Phylloquinone (vitamin K1), menaquinone (vitamin K2), and tocopherol (vitamin E) are fat-soluble vitamins. Phylloquinone is a compound present in all photosynthetic plants serving as a cofactor for photosystem I-mediated electron transport. Menaquinone is an obligatory component of the electron-transfer pathway in bacteria.

Ubiquinone biosynthesis, prokaryotes, chorismate (+ polyprenyl-PP) => ubiquinol (module M00117, partly present)
(1) Chorismate <=> 4-Hydroxybenzoate. Reaction R01302. No gene is listed for this step.
(2) 4-Hydroxybenzoate + all-trans-Polyprenyl diphosphate => 4-Hydroxy-3-polyprenylbenzoate. all-trans-Polyprenyl diphosphate + 4-Hydroxybenzoate <=> 4-Hydroxy-3-polyprenylbenzoate + Diphosphate (R05000, EC 2.5.1.39). Catalysed by 4-hydroxybenzoate polyprenyltransferase: Swit_2362.
(3) 4-Hydroxy-3-polyprenylbenzoate => 2-Polyprenylphenol. 2-Polyprenylphenol + CO2 <=> 4-Hydroxy-3-polyprenylbenzoate (R04985, EC 4.1.1.98). Catalysed by flavin prenyltransferase: Swit_0901, Swit_1595.
(4) 2-Polyprenylphenol => 2-Polyprenyl-6-hydroxyphenol. Reaction R08768. No gene is listed for this step.
(5) 2-Polyprenyl-6-hydroxyphenol => 2-Polyprenyl-6-methoxyphenol. 2-Polyprenyl-6-hydroxyphenol + S-Adenosyl-L-methionine <=> 2-Polyprenyl-6-methoxyphenol + S-Adenosyl-L-homocysteine (R08769, EC 2.1.1.222). Catalysed by 2-polyprenyl-6-hydroxyphenyl methylase / 3-demethylubiquinone-9 3-methyltransferase: Swit_4502.
(6) 2-Polyprenyl-6-methoxyphenol => 2-Methoxy-6-all-trans-polyprenyl-1,4-benzoquinol. 2-Polyprenyl-6-methoxyphenol + Oxygen <=> 2-Methoxy-6-all-trans-polyprenyl-1,4-benzoquinol + H2O (R12658, EC 1.14.13.-). Catalysed by 2-octaprenyl-6-methoxyphenol hydroxylase: Swit_3664.
(7) 2-Methoxy-6-all-trans-polyprenyl-1,4-benzoquinol => 5-Methoxy-2-methyl-3-(all-trans-polyprenyl)benzene-1,4-diol. S-Adenosyl-L-methionine + 2-Methoxy-6-all-trans-polyprenyl-1,4-benzoquinol <=> S-Adenosyl-L-homocysteine + 5-Methoxy-2-methyl-3-(all-trans-polyprenyl)benzene-1,4-diol (R09737, EC 2.1.1.201). Catalysed by demethylmenaquinone methyltransferase / 2-methoxy-6-polyprenyl-1,4-benzoquinol methylase: Swit_4884.
(8) 5-Methoxy-2-methyl-3-(all-trans-polyprenyl)benzene-1,4-diol => 3-Demethylubiquinol. 5-Methoxy-2-methyl-3-(all-trans-polyprenyl)benzene-1,4-diol + Reduced acceptor + Oxygen <=> 3-Demethylubiquinol + Acceptor + H2O (R12067, EC 1.14.99.60). Catalysed by 3-demethoxyubiquinol 3-hydroxylase: Swit_2549.
(9) 3-Demethylubiquinol => Ubiquinol. S-Adenosyl-L-methionine + 3-Demethylubiquinol <=> S-Adenosyl-L-homocysteine + Ubiquinol (R12657, EC 2.1.1.64). Catalysed by 2-polyprenyl-6-hydroxyphenyl methylase / 3-demethylubiquinone-9 3-methyltransferase: Swit_4502.

Further reactions
* Demethylmenaquinol => Menaquinol. Demethylmenaquinol + S-Adenosyl-L-methionine <=> Menaquinol + S-Adenosyl-L-homocysteine (R09736, EC 2.1.1.163). Catalysed by demethylmenaquinone methyltransferase / 2-methoxy-6-polyprenyl-1,4-benzoquinol methylase: Swit_4884.
* Phylloquinone => Phylloquinol. Phylloquinone + NADH + H+ <=> Phylloquinol + NAD+ (R03816, EC 1.6.5.2). Catalysed by NAD(P)H dehydrogenase (quinone): Swit_2810.
* Links 2-Polyprenyl-3-methyl-6-methoxy-1,4-benzoquinone and 2-Polyprenyl-3-methyl-5-hydroxy-6-methoxy-1,4-benzoquinone. 2-Polyprenyl-3-methyl-6-methoxy-1,4-benzoquinone + Reduced acceptor + Oxygen <=> 2-Polyprenyl-3-methyl-5-hydroxy-6-methoxy-1,4-benzoquinone + Acceptor + H2O (R08775, EC 1.14.13.-). Catalysed by 3-demethoxyubiquinol 3-hydroxylase: Swit_2549.
* Menaquinone => Menaquinol. Menaquinone + H+ + NADH <=> Menaquinol + NAD+ (R02964, EC 1.6.5.2). Catalysed by NAD(P)H dehydrogenase (quinone): Swit_2810.
* 3-(4-Hydroxyphenyl)pyruvate => Homogentisate. 3-(4-Hydroxyphenyl)pyruvate + Oxygen <=> Homogentisate + CO2 (R02521, EC 1.13.11.27). Catalysed by 4-hydroxyphenylpyruvate dioxygenase: Swit_3865.
* 4-Hydroxybenzoyl-CoA => 4-Hydroxybenzoate. 4-Hydroxybenzoyl-CoA + H2O <=> 4-Hydroxybenzoate + CoA (R01301, EC 3.1.2.23). Catalysed by 4-hydroxybenzoyl-CoA thioesterase: Swit_0821.
* 2-Polyprenyl-6-methoxyphenol + Oxygen <=> 2-Polyprenyl-6-methoxy-1,4-benzoquinone + H2O (R08773, EC 1.14.13.-). Catalysed by 2-octaprenyl-6-methoxyphenol hydroxylase: Swit_3664.
* 2-Polyprenyl-6-methoxy-1,4-benzoquinone + S-Adenosyl-L-methionine <=> 2-Polyprenyl-3-methyl-6-methoxy-1,4-benzoquinone + S-Adenosyl-L-homocysteine (R08774). Catalysed by demethylmenaquinone methyltransferase / 2-methoxy-6-polyprenyl-1,4-benzoquinol methylase: Swit_4884.

Compounds on the reference map, across all species
L-Tyrosine; 4-Hydroxybenzoate; p-Coumaroyl-CoA; Chorismate; Geranyl diphosphate; Geranylgeranyl diphosphate; Ubiquinol; Ubiquinone; trans-Cinnamate; Homogentisate; 4-Coumarate; Menaquinone; Isochorismate; 3-(4-Hydroxyphenyl)pyruvate; Phylloquinone; alpha-Tocopherol; gamma-Tocopherol; 2-Succinylbenzoate; 4-Hydroxybenzoyl-CoA; 2-Succinylbenzoyl-CoA; Phylloquinol; 1,4-Dihydroxy-2-naphthoate; (R)-3-(4-Hydroxyphenyl)lactate; 4-(beta-D-Glucosyloxy)benzoate; all-trans-Nonaprenyl diphosphate; Phytyl diphosphate; 2-Polyprenylphenol; (1R,6R)-6-Hydroxy-2-succinylcyclohexa-2,4-diene-1-carboxylate; Menaquinol; all-trans-Polyprenyl diphosphate; 4-Hydroxy-3-polyprenylbenzoate; Vitamin K1 epoxide; Spirodilactone; Geranylhydroquinone; 2-Phytyl-1,4-naphthoquinone; delta-Tocopherol; beta-Tocopherol; alpha-Tocotrienol; beta-Tocotrienol; gamma-Tocotrienol; delta-Tocotrienol; 1,4-Dihydroxy-2-naphthoyl-CoA; 2-Methyl-6-phytylquinol; 2,3-Dimethyl-5-phytylquinol; 2-Succinyl-5-enolpyruvyl-6-hydroxy-3-cyclohexene-1-carboxylate; Plastoquinol-9; Futalosine; Dehypoxanthine futalosine; Cyclic dehypoxanthine futalosine; 1,4-Dihydroxy-6-naphthoate; Shikonin; 2-Polyprenyl-6-hydroxyphenol; 2-Polyprenyl-6-methoxyphenol; 3,4-Dihydroxy-5-polyprenylbenzoate; 3-Methoxy-4-hydroxy-5-polyprenylbenzoate; 2-Polyprenyl-3-methyl-6-methoxy-1,4-benzoquinone; 2-Polyprenyl-3-methyl-5-hydroxy-6-methoxy-1,4-benzoquinone; 2-Methyl-6-solanyl-1,4-benzoquinol; Geranyl-hydroxybenzoate; 3''-Hydroxy-geranylhydroquinone; Deoxyshikonin; Dihydroechinofuran; Dihydroshikonofuran; Demethylmenaquinol; 2-Methoxy-6-all-trans-polyprenyl-1,4-benzoquinol; 5-Methoxy-2-methyl-3-(all-trans-polyprenyl)benzene-1,4-diol; 2,3-Epoxymenaquinone; 6-Geranylgeranyl-2-methylbenzene-1,4-diol; 6-Geranylgeranyl-2,3-dimethylbenzene-1,4-diol; 3-[(1-Carboxyvinyl)oxy]benzoate; 6-Amino-6-deoxyfutalosine; Demethylphylloquinol; 3-Demethylubiquinol; 2-Carboxy-1,4-naphthoquinone

Related pathways
* Oxidative phosphorylation; Phenylalanine, tyrosine and tryptophan biosynthesis; Terpenoid backbone biosynthesis
